UMP biosynthesis via de novo pathway in Mustela putorius furo

Class: Pyrimidine metabolism. Proteins placed by automatic annotation (unreviewed entries).

Sub-pathway: (S)-dihydroorotate from bicarbonate
Step 2 of 3: aspartate carbamoyltransferase (EC 2.1.3.2). Genes: M1EGV1
  carbamoyl phosphate + L-aspartate = N-carbamoyl-L-aspartate + phosphate + H(+) [RHEA:20013]
Step 2 of 3: aspartate carbamoyltransferase (EC 2.1.3.2); carbamoyl-phosphate synthase (glutamine-hydrolyzing) (EC 6.3.5.5); dihydroorotase (EC 3.5.2.3); carbamoyl-phosphate synthase (ammonia) (EC 6.3.4.16); glutaminase (EC 3.5.1.2). Genes: CAD (M3YDP3)
  carbamoyl phosphate + L-aspartate = N-carbamoyl-L-aspartate + phosphate + H(+) [RHEA:20013]
  hydrogencarbonate + L-glutamine + 2 ATP + H2O = carbamoyl phosphate + L-glutamate + 2 ADP + phosphate + 2 H(+) [RHEA:18633]
  (S)-dihydroorotate + H2O = N-carbamoyl-L-aspartate + H(+) [RHEA:24296]
  hydrogencarbonate + NH4(+) + 2 ATP = carbamoyl phosphate + 2 ADP + phosphate + 2 H(+) [RHEA:18029]
  L-glutamine + H2O = L-glutamate + NH4(+) [RHEA:15889]

Sub-pathway: orotate from (S)-dihydroorotate (quinone route)
Step 1 of 1: dihydroorotate dehydrogenase (quinone) (EC 1.3.5.2). Genes: M1EIN4, DHODH (M3Y8X2)
  (S)-dihydroorotate + a quinone = orotate + a quinol [RHEA:30187]

Sub-pathway: UMP from orotate
Step 2 of 2: orotidine-5'-phosphate decarboxylase (EC 4.1.1.23); orotate phosphoribosyltransferase (EC 2.4.2.10). Genes: G9KWL3
  orotidine 5'-phosphate + H(+) = UMP + CO2 [RHEA:11596]
  orotidine 5'-phosphate + diphosphate = orotate + 5-phospho-alpha-D-ribose 1-diphosphate [RHEA:10380]
